Streptococcus dysgalactiae subsp. equisimilis MGCS35855
=======================================================

Carbohydrate-active enzymes of this genome, by CAZy family (locus or protein name [GenBank protein]).
Taxonomy ID: 119602
Lineage: cellular organisms; Bacteria; Bacillati; Bacillota; Bacilli; Lactobacillales; Streptococcaceae; Streptococcus; Streptococcus dysgalactiae group; Streptococcus dysgalactiae
Glycoside Hydrolases (GH) in 33 proteins; GlycosylTransferases (GT) in 16 proteins; Polysaccharide Lyases (PL) in 2 proteins; Carbohydrate Esterases (CE) in 2 proteins; Carbohydrate-Binding Modules (CBM) in 8 proteins

GH1
  ABVA25_07860 [XHW61270.1]
  ABVA25_06545 [XHW61017.1]
  ABVA25_03165 [XHW62312.1]
GH2
  ABVA25_07810 [XHW61260.1]
  ABVA25_06940 (UidA) [XHW61092.1]
GH3
  ABVA25_06905 [XHW61085.1]
GH13
  ABVA25_10210 (TreC) [XHW61700.1]
  ABVA25_01835 [XHW62072.1]
  ABVA25_09020 [XHW61478.1]
  ABVA25_01310 (DexB) [XHW61984.1]
  ABVA25_02985 [XHW62279.1]
GH23
  ABVA25_04980 [XHW62656.1]
GH25
  ABVA25_03335 [XHW62346.1]
GH32
  ABVA25_08885 [XHW61451.1]
GH35
  ABVA25_03635 [XHW62401.1]
GH38
  ABVA25_07880 [XHW61274.1]
GH73
  ABVA25_04300 [XHW62528.1]
  ABVA25_04305 [XHW62529.1]
  ABVA25_08680 [XHW61414.1]
GH77
  ABVA25_06405 (MalQ) [XHW60991.1]
GH84
  ABVA25_07865 [XHW61271.1]
GH88
  ABVA25_03485 [XHW62373.1]
GH92
  ABVA25_07850 [XHW61268.1]
GH125
  ABVA25_07875 [XHW61273.1]
GHnc
  ABVA25_09480 [XHW61564.1]
  ABVA25_05075 [XHW62673.1]
  ABVA25_10605 [XHW61771.1]
  ABVA25_08845 [XHW61443.1]
  ABVA25_01575 [XHW62033.1]
GT2
  ABVA25_02955 [XHW62274.1]
  ABVA25_04000 [XHW62469.1]
  ABVA25_04015 [XHW62472.1]
  ABVA25_04025 [XHW62474.1]
GT4
  ABVA25_03995 (Cps2T) [XHW62468.1]
  ABVA25_02995 [XHW62281.1]
  ABVA25_04040 [XHW62477.1]
  ABVA25_02990 [XHW62280.1]
GT5
  ABVA25_03840 (GlgA) [XHW62439.1]
GT28
  ABVA25_07455 [XHW61194.1]
GT35
  ABVA25_06400 (GlgP) [XHW60990.1]
GT51
  ABVA25_08160 (Pbp1A) [XHW61315.1]
  ABVA25_00765 (Pbp1B) [XHW61886.1]
  ABVA25_10060 (Pbp2A) [XHW61673.1]
GT119
  ABVA25_03720 [XHW62416.1]
  ABVA25_03370 [XHW62353.1]
PL12
  ABVA25_03465 [XHW62369.1]
CE4
  ABVA25_07010 [XHW61106.1]
CE9
  ABVA25_08330 (NagA) [XHW61348.1]
CBM34+GH13
  ABVA25_06455 [XHW61001.1]
CBM41+CBM41+CBM48+GH13
  ABVA25_01315 [XHW61985.1]
CBM41+CBM48+GH13
  ABVA25_03820 (PulA) [XHW62775.1]
CBM48+GH13
  ABVA25_03825 (GlgB) [XHW62436.1]
CBM50
  ABVA25_02725 [XHW62237.1]
CBM70+PL8
  ABVA25_03515 [XHW62379.1]